Valine, leucine and isoleucine biosynthesis - Shewanella glacialimarina
KEGG pathway sgla00290
Organism: Shewanella glacialimarina (Prokaryotes > Bacteria > other Gammaproteobacteria > Shewanella)
Genes are placed on KEGG's reference pathway by orthology. The organism may not use every step.
Class: Metabolism > Amino acid metabolism

[Valine/isoleucine biosynthesis, pyruvate => valine / 2-oxobutanoate => isoleucine (module M00019, complete in this genome)]
(1) Pyruvate => (S)-2-Acetolactate. (S)-2-Acetolactate + CO2 <=> 2 Pyruvate (R00226, EC 2.2.1.6). Catalysed by acetolactate synthase I/II/III large subunit: FJ709_17565, FJ709_05875; acetolactate synthase I/III small subunit: ilvN (FJ709_05870); acetolactate synthase II small subunit: ilvM (FJ709_17560).
(2) (S)-2-Acetolactate <=> 3-Hydroxy-3-methyl-2-oxobutanoic acid (R05071, EC 1.1.1.86). Catalysed by ketol-acid reductoisomerase: ilvC (FJ709_17575).
(3) 3-Hydroxy-3-methyl-2-oxobutanoic acid <=> (R)-2,3-Dihydroxy-3-methylbutanoate. (R)-2,3-Dihydroxy-3-methylbutanoate + NADP+ <=> 3-Hydroxy-3-methyl-2-oxobutanoic acid + NADPH + H+ (R04440, EC 1.1.1.86). Catalysed by ketol-acid reductoisomerase: ilvC.
- Alternative to steps 2-3: (S)-2-Acetolactate => (R)-2,3-Dihydroxy-3-methylbutanoate. (R)-2,3-Dihydroxy-3-methylbutanoate + NADP+ <=> (S)-2-Acetolactate + NADPH + H+ (R04439, EC 1.1.1.86). Catalysed by ketol-acid reductoisomerase: ilvC.
(4) (R)-2,3-Dihydroxy-3-methylbutanoate => 3-Methyl-2-oxobutanoic acid. (R)-2,3-Dihydroxy-3-methylbutanoate <=> 3-Methyl-2-oxobutanoic acid + H2O (R04441, EC 4.2.1.9). Catalysed by dihydroxy-acid dehydratase: ilvD (FJ709_17555).
(5) 3-Methyl-2-oxobutanoic acid => L-Valine. L-Valine + 2-Oxoglutarate <=> 3-Methyl-2-oxobutanoic acid + L-Glutamate (R01214, EC 2.6.1.42). Catalysed by branched-chain amino acid aminotransferase: FJ709_01825.
(6) New starting compound: 2-Oxobutanoate => (S)-2-Aceto-2-hydroxybutanoate. Pyruvate + 2-Oxobutanoate <=> (S)-2-Aceto-2-hydroxybutanoate + CO2 (R08648, EC 2.2.1.6). Catalysed by acetolactate synthase I/II/III large subunit: FJ709_17565, FJ709_05875; acetolactate synthase I/III small subunit: ilvN; acetolactate synthase II small subunit: ilvM.
(7) (S)-2-Aceto-2-hydroxybutanoate <=> (R)-3-Hydroxy-3-methyl-2-oxopentanoate (R05069, EC 1.1.1.86). Catalysed by ketol-acid reductoisomerase: ilvC.
(8) (R)-3-Hydroxy-3-methyl-2-oxopentanoate <=> (R)-2,3-Dihydroxy-3-methylpentanoate. (R)-2,3-Dihydroxy-3-methylpentanoate + NADP+ <=> (R)-3-Hydroxy-3-methyl-2-oxopentanoate + NADPH + H+ (R05068, EC 1.1.1.86). Catalysed by ketol-acid reductoisomerase: ilvC.
(9) (R)-2,3-Dihydroxy-3-methylpentanoate => (S)-3-Methyl-2-oxopentanoic acid. (R)-2,3-Dihydroxy-3-methylpentanoate <=> (S)-3-Methyl-2-oxopentanoic acid + H2O (R05070, EC 4.2.1.9). Catalysed by dihydroxy-acid dehydratase: ilvD.
(10) (S)-3-Methyl-2-oxopentanoic acid => L-Isoleucine. L-Isoleucine + 2-Oxoglutarate <=> (S)-3-Methyl-2-oxopentanoic acid + L-Glutamate (R02199, EC 2.6.1.42). Catalysed by branched-chain amino acid aminotransferase: FJ709_01825.

[Leucine biosynthesis, 2-oxoisovalerate => 2-oxoisocaproate (module M00432, complete in this genome)]
(1) 3-Methyl-2-oxobutanoic acid + Acetyl-CoA => alpha-Isopropylmalate. alpha-Isopropylmalate + CoA <=> Acetyl-CoA + 3-Methyl-2-oxobutanoic acid + H2O (R01213, EC 2.3.3.13). Catalysed by 2-isopropylmalate synthase: leuA (FJ709_18125).
(2) alpha-Isopropylmalate <=> (2R,3S)-3-Isopropylmalate. alpha-Isopropylmalate <=> 2-Isopropylmaleate + H2O (R03968, EC 4.2.1.33). Catalysed by 3-isopropylmalate/(R)-2-methylmalate dehydratase large subunit: leuC (FJ709_18115); 3-isopropylmalate/(R)-2-methylmalate dehydratase small subunit: leuD (FJ709_18110). Then: (2R,3S)-3-Isopropylmalate <=> 2-Isopropylmaleate + H2O (R04001, EC 4.2.1.33). Catalysed by 3-isopropylmalate/(R)-2-methylmalate dehydratase large subunit: leuC; 3-isopropylmalate/(R)-2-methylmalate dehydratase small subunit: leuD.
(3) (2R,3S)-3-Isopropylmalate => 4-Methyl-2-oxopentanoate. (2R,3S)-3-Isopropylmalate + NAD+ <=> (2S)-2-Isopropyl-3-oxosuccinate + NADH + H+ (R04426, EC 1.1.1.85). Catalysed by 3-isopropylmalate dehydrogenase: leuB (FJ709_18120). Then: 4-Methyl-2-oxopentanoate + CO2 <=> (2S)-2-Isopropyl-3-oxosuccinate (R01652). Non-enzymatic.

[Isoleucine biosynthesis, pyruvate => 2-oxobutanoate (module M00535, partly present)]
(1) Pyruvate => (R)-2-Methylmalate. Reaction R07399. No gene is listed for this step.
(2) (R)-2-Methylmalate => 2-Methylmaleate. (R)-2-Methylmalate <=> 2-Methylmaleate + H2O (R03896, EC 4.2.1.35). Catalysed by 3-isopropylmalate/(R)-2-methylmalate dehydratase large subunit: leuC; 3-isopropylmalate/(R)-2-methylmalate dehydratase small subunit: leuD.
(3) 2-Methylmaleate => D-erythro-3-Methylmalate. 2-Methylmaleate + H2O <=> D-erythro-3-Methylmalate (R03898, EC 4.2.1.35). Catalysed by 3-isopropylmalate/(R)-2-methylmalate dehydratase large subunit: leuC; 3-isopropylmalate/(R)-2-methylmalate dehydratase small subunit: leuD.
(4) D-erythro-3-Methylmalate => 2-Oxobutanoate. 2-Oxobutanoate + CO2 + NADH + H+ <=> D-erythro-3-Methylmalate + NAD+ (R00994, EC 1.1.1.85). Catalysed by 3-isopropylmalate dehydrogenase: leuB.

[Further reactions]
- L-Threonine => 2-Oxobutanoate. L-Threonine <=> 2-Oxobutanoate + Ammonia (R00996, EC 4.3.1.19). Catalysed by threonine dehydratase: ilvA (FJ709_17550).
- 3-Methyl-2-oxobutanoic acid <=> L-Valine. L-Valine + Pyruvate <=> 3-Methyl-2-oxobutanoic acid + L-Alanine (R01215, EC 2.6.1.66). Catalysed by alanine-synthesizing transaminase: FJ709_09440.
- 3-Methyl-2-oxobutanoic acid => L-Valine. L-Valine + H2O + NAD+ <=> 3-Methyl-2-oxobutanoic acid + Ammonia + NADH + H+ (R01434, EC 1.4.1.9). Catalysed by leucine dehydrogenase: FJ709_08195.
- (S)-3-Methyl-2-oxopentanoic acid => L-Isoleucine. L-Isoleucine + NAD+ + H2O <=> (S)-3-Methyl-2-oxopentanoic acid + Ammonia + NADH + H+ (R02196, EC 1.4.1.9). Catalysed by leucine dehydrogenase: FJ709_08195.
- L-Leucine <=> 4-Methyl-2-oxopentanoate. L-Leucine + H2O + NAD+ <=> 4-Methyl-2-oxopentanoate + Ammonia + NADH + H+ (R01088, EC 1.4.1.9). Catalysed by leucine dehydrogenase: FJ709_08195.
- L-Leucine <=> 4-Methyl-2-oxopentanoate. L-Leucine + 2-Oxoglutarate <=> 4-Methyl-2-oxopentanoate + L-Glutamate (R01090, EC 2.6.1.42). Catalysed by branched-chain amino acid aminotransferase: FJ709_01825.

[Compounds on the reference map, across all species]
Pyruvate; Acetyl-CoA; 2-Oxobutanoate; L-Leucine; 3-Methyl-2-oxobutanoic acid; L-Valine; L-Threonine; 4-Methyl-2-oxopentanoate; L-Isoleucine; (S)-3-Methyl-2-oxopentanoic acid; 2-Methylmaleate; alpha-Isopropylmalate; (R)-2-Methylmalate; 2-Isopropylmaleate; 3-Hydroxy-3-methyl-2-oxobutanoic acid; (2S)-2-Isopropyl-3-oxosuccinate; (R)-2,3-Dihydroxy-3-methylbutanoate; (2R,3S)-3-Isopropylmalate; (S)-2-Aceto-2-hydroxybutanoate; (R)-2,3-Dihydroxy-3-methylpentanoate; (S)-2-Acetolactate; D-erythro-3-Methylmalate; (R)-3-Hydroxy-3-methyl-2-oxopentanoate

[Modules complete in this genome]
- Valine/isoleucine biosynthesis, pyruvate => valine / 2-oxobutanoate => isoleucine (M00019)
- Isoleucine biosynthesis, threonine => 2-oxobutanoate => isoleucine (M00570)
- Leucine biosynthesis, 2-oxoisovalerate => 2-oxoisocaproate (M00432)

[Related pathways]
- Glycine, serine and threonine metabolism; Valine, leucine and isoleucine degradation; Pyruvate metabolism
